Organism: Prauserella marina DSM 45268, genome GCF_002240355.1 (Actinomycetota); 1 of 1 orthologous groups of one pathway present.

- Eda, 2-keto-3-deoxy-6-phosphogluconate aldolase (COG0800; EC 4.1.2.14): BAY61_RS13585 (WP_091798898.1, 206 aa), BAY61_RS16555 (WP_211323579.1, 218 aa), BAY61_RS18945 (WP_091808402.1, 205 aa), BAY61_RS23875 (WP_176879780.1, 208 aa)
  2-dehydro-3-deoxy-6-phospho-D-gluconate = D-glyceraldehyde 3-phosphate + pyruvate

Pathway or system: Entner-Doudoroff pathway.
